7-cyano-7-deazaguanine biosynthesis in Dongibacter bovis

Class: Purine metabolism. Proteins placed by automatic annotation (unreviewed entries).

Member: 6-carboxytetrahydropterin synthase (EC 4.1.2.50). Genes: queD (HF878_03060, A0A848B3G0)
  7,8-dihydroneopterin 3'-triphosphate + H2O = 6-carboxy-5,6,7,8-tetrahydropterin + triphosphate + acetaldehyde + 2 H(+) [RHEA:27966]
Member: 7-carboxy-7-deazaguanine synthase (EC 4.3.99.3). Genes: queE (HF878_03055, A0A848B7I6)
  6-carboxy-5,6,7,8-tetrahydropterin + H(+) = 7-carboxy-7-carbaguanine + NH4(+) [RHEA:27974]
Member: 7-cyano-7-deazaguanine synthase (EC 6.3.4.20). Genes: queC (HF878_01310, A0A848B3R6)
  7-carboxy-7-carbaguanine + NH4(+) + 2 ATP = 7-cyano-7-carbaguanine + 2 AMP + 2 diphosphate + 2 H(+) [RHEA:27982]
